Gut microbiome atlas model msp_0813: Lysine biosynthesis
Organism: unclassified Muribaculaceae (metagenomic species pangenome msp_0813)
11 reactions.
The model file names no subsystems; reactions are grouped by the subsystem or pathway that their identifiers have in BiGG, VMH, KEGG or MetaCyc, so a group may be only a fragment of its pathway.

1. N6-(L-1,3-Dicarboxypropyl)-L-lysine:NAD+ oxidoreductase, EC 1.5.1.7
   NADH + 2-Oxoglutarate + L-Lysine + H+ → H2O + NAD + Saccharopine  (cytosol)

2. N6-Acetyl-LL-2,6-diaminoheptanedioate amidohydrolase, EC 3.5.1.47
   H2O + N-acetyl-LL-2,6-diaminopimelate → Acetate + LL-2,6-Diaminopimelate  (cytosol)

3. LL-2,6-Diaminoheptanedioate 2-epimerase, EC 5.1.1.7
   LL-2,6-Diaminopimelate ⇌ meso-2,6-Diaminopimelate  (cytosol)

4. UDP-N-acetylmuramoyl-L-alanyl-D-glutamate:meso-2,6-, EC 6.3.2.13
   ATP + meso-2,6-Diaminopimelate + UDP-N-acetylmuramoyl-L-alanyl-D-glutamate → ADP + Phosphate + H+ + UDP-N-acetylmuramoyl-L-alanyl-D-gamma-glutamyl-meso-2-6-diaminopimelate  (cytosol)

5. UDP-N-acetylmuramoyl-L-alanyl-D-glutamyl-meso-2,6-, EC 6.3.2.10, 6.3.2.15
   ATP + Ala-Ala + UDP-N-acetylmuramoyl-L-alanyl-D-gamma-glutamyl-meso-2-6-diaminopimelate → ADP + Phosphate + H+ + UDP-N-acetylmuramoyl-L-alanyl-D-glutamyl-6-carboxy-L-lysyl-D-alanyl- D-alanine  (cytosol)

6. LL-2,6-diaminoheptanedioate:2-oxoglutarate aminotransferase, EC 2.6.1.83
   2-Oxoglutarate + LL-2,6-Diaminopimelate → H2O + L-Glutamate + H+ + tetrahydrodipicolinate  (cytosol)

7. Acetyl-L,L-diaminopimelate aminotransferase, EC 2.6.1.-
   2-Oxoglutarate + N-acetyl-LL-2,6-diaminopimelate ⇌ L-Glutamate + L-2-Acetamido-6-oxopimelate  (cytosol)

8. N-Succinyl-L-2,6-diaminoheptanedioate:2-ocoglytarate, EC 2.6.1.17
   2-Oxoglutarate + N-Succinyl-L-2,6-diaminopimelate ⇌ L-Glutamate + N-Succinyl-L-2-amino-6-oxopimelate  (cytosol)

9. Acetyl-CoA:L-2,3,4,5-tetrahydrodipicolinate N2-acetyltransferase, EC 2.3.1.89
   H2O + Acetyl-CoA + tetrahydrodipicolinate ⇌ CoA + L-2-Acetamido-6-oxopimelate  (cytosol)

10. 2,3,4,5-Tetrahydrodipicolinate:NAD+ oxidoreductase, EC 1.3.1.26
   NAD + tetrahydrodipicolinate ⇌ NADH + H+ + Dihydrodipicolinate  (cytosol)

11. 2,3,4,5-Tetrahydrodipicolinate:NADP+ oxidoreductase, EC 1.3.1.26
   NADP + tetrahydrodipicolinate ⇌ NADPH + H+ + Dihydrodipicolinate  (cytosol)